Target: F6PTF1
Organism: Rattus norvegicus (translated from human by orthology)
Evidence: text mining, prediction, high-throughput screens or automatic expansion of pathway diagrams; not curated as such by hand
Identifier: F6PTF1

Text-mined or predicted regulation:
- A6HME0 induces transcription of F6PTF1 [ExTRI; PMID 17554625]
- Transcription factors without a cited paper, each regulates transcription of F6PTF1: A0A8I5ZMQ8 [ENCODE-proximal, PAZAR, DoRothEA confidence D]; A6K2T4 [ENCODE-proximal, ReMap, DoRothEA confidence D]; Creb1 [RegNetwork, TRED, DoRothEA confidence D]; Ets1, Fos, Mitf [PAZAR, DoRothEA confidence D]